Thiamine diphosphate biosynthesis in Monodelphis domestica

Class: Cofactor biosynthesis. Proteins placed by automatic annotation (unreviewed entries).

Sub-pathway: thiamine diphosphate from thiamine
Step 1 of 1. Genes: TPK1 (F6RJH9)
  thiamine + UTP = thiamine diphosphate + UMP + H(+) [RHEA:79423]

Not placed at a step:
Other members. Genes: ENSMODG00000049079.1 (A0A5F8GFR8), TPK1 (A0A5F8GWU7)
